EMBL GEMs Haloplasma contractile SSD 17B: Central Metabolism
Organism: Haloplasma contractile SSD 17B
3 reactions and 3 genes.
The model file names no subsystems; reactions are grouped by the subsystem or pathway that their identifiers have in BiGG, VMH, KEGG or MetaCyc, so a group may be only a fragment of its pathway.

1. Isobutyryl-CoA mutase (IBTMr), EC 5.4.99.13
   Butanoyl-CoA <=> Isobutyryl-CoA  (cytosol)

2. Inositol 2-dehydrogenase (INS2D), EC 1.1.1.18
   Myo-Inositol + Nicotinamide adenine dinucleotide => H+ + Nicotinamide adenine dinucleotide - reduced + 2-Inosose  (cytosol)
   Genes: WP_008824924.1

3. 3-oxoacid CoA-transferase (Succinyl-CoA: acetoacetate) (OCOAT1), EC 2.8.3.5
   Acetoacetate + Succinyl-CoA => Acetoacetyl-CoA + Succinate  (cytosol)
   Genes: WP_008824567.1 or WP_008825932.1

Genes: WP_008824924.1, WP_008824567.1, WP_008825932.1